# Enzyme classification > EC_5 isomerases > EC_5.3 intramolecular oxidoreductase

Organism: Lolium perenne
Source: MapMan bin assignment (PLAZA 5.0)

Genes assigned to this bin (2):
- V3.Lp_chr2_0G2652
- V3.Lp_chr2_0G16992

Identifier: 50.5.3
Parent bin: Enzyme classification > EC_5 isomerases
